Molybdopterin biosynthesis in Caloramator proteoclasticus DSM 10124

Class: Cofactor biosynthesis. Proteins placed by automatic annotation (unreviewed entries).

Member: molybdopterin molybdotransferase (EC 2.10.1.1). Genes: SAMN02746091_02125 (A0A1M5A817), SAMN02746091_02124 (A0A1M5A8C8)
  adenylyl-molybdopterin + molybdate = Mo-molybdopterin + AMP + H(+) [RHEA:35047]
Member: GTP 3',8-cyclase (EC 4.1.99.22). Genes: moaA (SAMN02746091_02126, A0A1M5A847)
  GTP + AH2 + S-adenosyl-L-methionine = (8S)-3',8-cyclo-7,8-dihydroguanosine 5'-triphosphate + 5'-deoxyadenosine + L-methionine + A + H(+) [RHEA:49576]
Member: cyclic pyranopterin monophosphate synthase (EC 4.6.1.17). Genes: moaC (SAMN02746091_02127, A0A1M5A8Y6)
  (8S)-3',8-cyclo-7,8-dihydroguanosine 5'-triphosphate = cyclic pyranopterin phosphate + diphosphate [RHEA:49580]
